Heme biosynthesis in Dysosmobacter welbionis J115

Genome GCF_005121165.3 (Clostridia); 3 of 14 orthologous groups present.

- GlnS, Glutamyl-tRNA synthetase (COG0008; EC 6.1.1.17): EIO64_RS00565 (WP_021749860.1, 565 aa), EIO64_RS13630 (WP_119310590.1, 324 aa), EIO64_RS18200 (WP_119310928.1, 496 aa)
  tRNA(Glu) + L-glutamate + ATP = L-glutamyl-tRNA(Glu) + AMP + diphosphate
- HemN, Coproporphyrinogen III oxidase, SAM-dependent (COG0635; EC 1.3.98.3): EIO64_RS07175 (WP_119311637.1, 403 aa), EIO64_RS11310 (WP_136891353.1, 489 aa)
  coproporphyrinogen III + 2 S-adenosyl-L-methionine = protoporphyrinogen IX + 2 5'-deoxyadenosine + 2 L-methionine + 2 CO2
- FldA, Protoporphyrinogen IX dehydrogenase (menaquionone) (COG0716; EC 1.3.5.3): EIO64_RS14545 (WP_119310673.1, 143 aa), EIO64_RS15505 (WP_120136751.1, 159 aa), EIO64_RS17515 (WP_021747798.1, 162 aa), EIO64_RS17675 (WP_119310880.1, 273 aa), EIO64_RS18000 (WP_021748829.1, 158 aa)
  protoporphyrinogen IX + 3 a quinone = protoporphyrin IX + 3 a quinol
Not found in this genome: HemA (COG0373), HemL (COG0001), HemB (COG0113), HemC (COG0181), HemD (COG1587), HemE (COG0407), HemF (COG0408), HemY (COG1232), HemJ (COG1981), HemH (COG0276), CysG2 (COG1648)
